# imipramine pharmacokinetics pathway

Organism: Sus scrofa
Source: Rat Genome Database Pathway Ontology annotations
Evidence codes: ISO sequence orthology

The pathway of processing - absorption, distribution, metabolism or elimination - of imipramine. Genetic variations can result in changes in the availability of the drug.

Genes annotated directly: ISO from SMPDB (5):
- SLC6A2 (solute carrier family 6 member 2)
- SLC6A4 (solute carrier family 6 member 4)
- CYP2D6 (cytochrome P450 family 2 subfamily D member 6)
- CYP1A2 (cytochrome P450 family 1 subfamily A member 2)
- CYP2C49 (cytochrome P450 family 2 subfamily C member 49)

Identifier: PW:0001986
Parent terms: is a imipramine drug pathway
